Organism: Gambusia affinis. Proteins placed by automatic annotation (unreviewed entries).

Sub-pathway: (S)-lactate from pyruvate
Step 1 of 1: L-lactate dehydrogenase (EC 1.1.1.27). Genes: CCH79_00019327 (A0A315VFY6), CCH79_00010033 (A0A315VQW0), CCH79_00016312 (A0A315W161)
  (S)-lactate + NAD(+) = pyruvate + NADH + H(+) [RHEA:23444]

Pathway: pyruvate fermentation to lactate (fermentation) in Gambusia affinis.
